Phospholipid metabolism in Loxodonta africana

Class: Lipid metabolism. Proteins placed by automatic annotation (unreviewed entries).

Member: 1-acylglycerophosphocholine O-acyltransferase (EC 2.3.1.23); 1-acylglycerol-3-phosphate O-acyltransferase (EC 2.3.1.51); 1-alkylglycerophosphocholine O-acetyltransferase (EC 2.3.1.67); plasmalogen synthase (EC 2.3.1.25). Genes: ENSLAFG00000003965.2 (G3STD9)
  a 1-acyl-sn-glycero-3-phosphocholine + an acyl-CoA = a 1,2-diacyl-sn-glycero-3-phosphocholine + CoA [RHEA:12937]
  1-hexadecanoyl-sn-glycero-3-phosphocholine + (9Z)-octadecenoyl-CoA = 1-hexadecanoyl-2-(9Z-octadecenoyl)-sn-glycero-3-phosphocholine + CoA [RHEA:35991]
  a 1-acyl-sn-glycero-3-phosphate + an acyl-CoA = a 1,2-diacyl-sn-glycero-3-phosphate + CoA [RHEA:19709]
  a 1-O-alkyl-sn-glycero-3-phosphocholine + acetyl-CoA = a 1-O-alkyl-2-acetyl-sn-glycero-3-phosphocholine + CoA [RHEA:18461]
  1-hexadecanoyl-sn-glycero-3-phosphocholine + acetyl-CoA = 1-hexadecanoyl-2-acetyl-sn-glycero-3-phosphocholine + CoA [RHEA:37703]
  1-O-hexadecyl-sn-glycero-3-phosphocholine + acetyl-CoA = 1-O-hexadecyl-2-acetyl-sn-glycero-3-phosphocholine + CoA [RHEA:37719]
  a 1-O-(1Z-alkenyl)-sn-glycero-3-phosphocholine + an acyl-CoA = a 1-O-(1Z-alkenyl)-2-acyl-sn-glycero-3-phosphocholine + CoA [RHEA:10344]
  1-hexadecanoyl-sn-glycero-3-phosphate + (9Z)-octadecenoyl-CoA = 1-hexadecanoyl-2-(9Z-octadecenoyl)-sn-glycero-3-phosphate + CoA [RHEA:33187]
  1-(9Z-octadecenoyl)-sn-glycero-3-phosphate + (9Z)-octadecenoyl-CoA = 1,2-di-(9Z-octadecenoyl)-sn-glycero-3-phosphate + CoA [RHEA:37131]
  1-(9Z-octadecenoyl)-sn-glycero-3-phosphate + hexadecanoyl-CoA = 1-(9Z)-octadecenoyl-2-hexadecanoyl-sn-glycero-3-phosphate + CoA [RHEA:37143]
  heptadecanoyl-CoA + 1-(9Z-octadecenoyl)-sn-glycero-3-phosphate = 1-(9Z)-octadecenoyl-2-heptadecanoyl-sn-glycero-3-phosphate + CoA [RHEA:37155]
  1-O-octadecyl-sn-glycero-3-phosphocholine + (5Z,8Z,11Z,14Z)-eicosatetraenoyl-CoA = 1-O-octadecyl-2-(5Z,8Z,11Z,14Z)-eicosatetraenoyl-sn-glycero-3-phosphocholine + CoA [RHEA:37747]
  pentadecanoyl-CoA + 1-(9Z-octadecenoyl)-sn-glycero-3-phosphate = 1-(9Z)-octadecenoyl-2-pentadecanoyl-sn-glycero-3-phosphate + CoA [RHEA:37175]
  1-heptadecanoyl-sn-glycero-3-phosphate + (9Z)-octadecenoyl-CoA = 1-heptadecanoyl-2-(9Z)-octadecenoyl-sn-glycero-3-phosphate + CoA [RHEA:37151]
  1-octadecanoyl-sn-glycero-3-phosphate + (9Z)-octadecenoyl-CoA = 1-octadecanoyl-2-(9Z-octadecenoyl)-sn-glycero-3-phosphate + CoA [RHEA:37163]
  1-(9Z-octadecenoyl)-sn-glycero-3-phosphate + (9Z,12Z)-octadecadienoyl-CoA = 1-(9Z)-octadecenoyl-2-(9Z,12Z)-octadecadienoyl-sn-glycero-3-phosphate + CoA [RHEA:37159]
  1-octadecanoyl-sn-glycero-3-phosphocholine + acetyl-CoA = 1-octadecanoyl-2-acetyl-sn-glycero-3-phosphocholine + CoA [RHEA:37707]
  1-O-octadecyl-sn-glycero-3-phosphocholine + acetyl-CoA = 1-O-octadecyl-2-acetyl-sn-glycero-3-phosphocholine + CoA [RHEA:37699]
  a 1-O-(1Z-alkenyl)-sn-glycero-3-phosphocholine + acetyl-CoA = 1-O-(1Z)-alkenyl-2-acetyl-sn-glycero-3-phosphocholine + CoA [RHEA:37711]
  1-(9Z-octadecenoyl)-sn-glycero-3-phosphate + tetradecanoyl-CoA = 1-(9Z)-octadecenoyl-2-tetradecanoyl-sn-glycero-3-phosphate + CoA [RHEA:37171]
  nonadecanoyl-CoA + 1-(9Z-octadecenoyl)-sn-glycero-3-phosphate = 1-(9Z)-octadecenoyl-2-nonadecanoyl-sn-glycero-3-phosphate + CoA [RHEA:37595]
Member: 1-acylglycerophosphocholine O-acyltransferase (EC 2.3.1.23); 1-acylglycerol-3-phosphate O-acyltransferase (EC 2.3.1.51); 1-alkylglycerophosphocholine O-acetyltransferase (EC 2.3.1.67); plasmalogen synthase (EC 2.3.1.25). Genes: ENSLAFG00000011431.3 (G3T7G9)
  a 1-acyl-sn-glycero-3-phosphocholine + an acyl-CoA = a 1,2-diacyl-sn-glycero-3-phosphocholine + CoA [RHEA:12937]
  1-hexadecanoyl-sn-glycero-3-phosphocholine + (9Z)-octadecenoyl-CoA = 1-hexadecanoyl-2-(9Z-octadecenoyl)-sn-glycero-3-phosphocholine + CoA [RHEA:35991]
  a 1-acyl-sn-glycero-3-phosphate + an acyl-CoA = a 1,2-diacyl-sn-glycero-3-phosphate + CoA [RHEA:19709]
  (9Z,12Z)-octadecadienoyl-CoA + 1-hexadecanoyl-sn-glycero-3-phosphocholine = 1-hexadecanoyl-2-(9Z,12Z-octadecadienoyl)-sn-glycero-3-phosphocholine + CoA [RHEA:35995]
  a 1-O-alkyl-sn-glycero-3-phosphocholine + acetyl-CoA = a 1-O-alkyl-2-acetyl-sn-glycero-3-phosphocholine + CoA [RHEA:18461]
  dodecanoyl-CoA + 1-hexadecanoyl-sn-glycero-3-phosphocholine = 1-hexadecanoyl-2-dodecanoyl-sn-glycero-3-phosphocholine + CoA [RHEA:37515]
  a 1-O-(1Z-alkenyl)-sn-glycero-3-phosphocholine + an acyl-CoA = a 1-O-(1Z-alkenyl)-2-acyl-sn-glycero-3-phosphocholine + CoA [RHEA:10344]
  1-dodecanoyl-sn-glycero-3-phosphocholine + hexadecanoyl-CoA = 1-dodecanoyl-2-hexadecanoyl-sn-glycero-3-phosphocholine + CoA [RHEA:37511]
  1-(9Z-octadecenoyl)-sn-glycero-3-phosphocholine + hexadecanoyl-CoA = 1-(9Z-octadecenoyl)-2-hexadecanoyl-sn-glycero-3-phosphocholine + CoA [RHEA:37383]
  1-hexadecanoyl-sn-glycero-3-phosphocholine + hexadecanoyl-CoA = 1,2-dihexadecanoyl-sn-glycero-3-phosphocholine + CoA [RHEA:35983]
  1-O-hexadecyl-sn-glycero-3-phosphocholine + acetyl-CoA = 1-O-hexadecyl-2-acetyl-sn-glycero-3-phosphocholine + CoA [RHEA:37719]
  1-tetradecanoyl-sn-glycero-3-phosphocholine + hexadecanoyl-CoA = 1-tetradecanoyl-2-hexadecanoyl-sn-glycero-3-phosphocholine + CoA [RHEA:37655]
  1-hexadecanoyl-sn-glycero-3-phosphocholine + acetyl-CoA = 1-hexadecanoyl-2-acetyl-sn-glycero-3-phosphocholine + CoA [RHEA:37703]
  1-octadecanoyl-sn-glycero-3-phosphocholine + hexadecanoyl-CoA = 1-octadecanoyl-2-hexadecanoyl-sn-glycero-3-phosphocholine + CoA [RHEA:37527]
  a 1-acyl-sn-glycero-3-phosphocholine + hexadecanoyl-CoA = 1-acyl-2-hexadecanoyl-sn-glycero-3-phosphocholine + CoA [RHEA:37803]
  (4Z,7Z,10Z,13Z,16Z,19Z)-docosahexaenoyl-CoA + 1-hexadecanoyl-sn-glycero-3-phosphocholine = 1-hexadecanoyl-2-(4Z,7Z,10Z,13Z,16Z,19Z-docosahexaenoyl)-sn-glycero-3-phosphocholine + CoA [RHEA:37475]
  1-acyl-sn-glycero-3-phospho-(1'-sn-glycerol) + an acyl-CoA = a 1,2-diacyl-sn-glycero-3-phospho-(1'-sn-glycerol) + CoA [RHEA:33203]
  a 1-acyl-sn-glycero-3-phosphate + hexadecanoyl-CoA = 1-acyl-2-hexadecanoyl-sn-glycero-3-phosphate + CoA [RHEA:33315]
  1-acyl-sn-glycero-3-phospho-(1'-sn-glycerol) + hexadecanoyl-CoA = 1-acyl-2-hexadecanoyl-sn-glycero-3-phospho-(1'-sn-glycerol) + CoA [RHEA:37807]
  1-O-octadecyl-sn-glycero-3-phosphocholine + hexadecanoyl-CoA = 1-O-octadecyl-2-hexadecanoyl-sn-glycero-3-phosphocholine + CoA [RHEA:37839]
  eicosanoyl-CoA + 1-hexadecanoyl-sn-glycero-3-phosphocholine = 1-hexadecanoyl-2-eicosanoyl-sn-glycero-3-phosphocholine + CoA [RHEA:43264]
  1-hexadecanoyl-sn-glycero-3-phospho-(1'-sn-glycerol) + hexadecanoyl-CoA = 1,2-dihexadecanoyl-sn-glycero-3-phospho-(1'-sn-glycerol) + CoA [RHEA:35851]
  hexanoyl-CoA + 1-hexadecanoyl-sn-glycero-3-phosphocholine = 1-hexadecanoyl-2-hexanoyl-sn-glycero-3-phosphocholine + CoA [RHEA:37855]
  decanoyl-CoA + 1-hexadecanoyl-sn-glycero-3-phosphocholine = 1-hexadecanoyl-2-decanoyl-sn-glycero-3-phosphocholine + CoA [RHEA:37863]
  a 1-O-(1Z-alkenyl)-sn-glycero-3-phosphocholine + hexadecanoyl-CoA = 1-O-(1Z)-alkenyl-2-hexadecanoyl-sn-glycero-3-phosphocholine + CoA [RHEA:37819]
  tetradecanoyl-CoA + 1-hexadecanoyl-sn-glycero-3-phosphocholine = 1-hexadecanoyl-2-tetradecanoyl-sn-glycero-3-phosphocholine + CoA [RHEA:37867]
  octanoyl-CoA + 1-hexadecanoyl-sn-glycero-3-phosphocholine = 1-hexadecanoyl-2-octanoyl-sn-glycero-3-phosphocholine + CoA [RHEA:37859]
  1-O-hexadecyl-sn-glycero-3-phosphocholine + hexadecanoyl-CoA = 1-O-hexadecyl-2-hexadecanoyl-sn-glycero-3-phosphocholine + CoA [RHEA:37811]
  1-eicosanoyl-sn-glycero-3-phosphocholine + hexadecanoyl-CoA = 1-eicosanoyl-2-hexadecanoyl-sn-glycero-3-phosphocholine + CoA [RHEA:37843]
Member: phosphatidate phosphatase (EC 3.1.3.4); diacylglycerol diphosphate phosphatase (EC 3.6.1.75). Genes: ENSLAFG00000010841.4 (G3T6D4)
  a 1,2-diacyl-sn-glycero-3-phosphate + H2O = a 1,2-diacyl-sn-glycerol + phosphate [RHEA:27429]
  a 1,2-diacyl-sn-glycerol 3-diphosphate + H2O = a 1,2-diacyl-sn-glycero-3-phosphate + phosphate + H(+) [RHEA:27449]
  1-(9Z-octadecenoyl)-sn-glycero-3-phosphate + H2O = 1-(9Z-octadecenoyl)-sn-glycerol + phosphate [RHEA:39835]
  1,2-dioctanoyl-sn-glycero-3-phosphate + H2O = 1,2-dioctanoyl-sn-glycerol + phosphate [RHEA:42860]
  1,2-dioctanoyl-sn-glycero-3-diphosphate + H2O = 1,2-dioctanoyl-sn-glycero-3-phosphate + phosphate + H(+) [RHEA:42856]
Member: phosphatidate phosphatase (EC 3.1.3.4); diacylglycerol diphosphate phosphatase (EC 3.6.1.75). Genes: ENSLAFG00000010841.4 (G3TW97)
  a 1,2-diacyl-sn-glycero-3-phosphate + H2O = a 1,2-diacyl-sn-glycerol + phosphate [RHEA:27429]
  1-(9Z-octadecenoyl)-sn-glycero-3-phosphate + H2O = 1-(9Z-octadecenoyl)-sn-glycerol + phosphate [RHEA:39835]
  a 1,2-diacyl-sn-glycerol 3-diphosphate + H2O = a 1,2-diacyl-sn-glycero-3-phosphate + phosphate + H(+) [RHEA:27449]
  1,2-dioctanoyl-sn-glycero-3-diphosphate + H2O = 1,2-dioctanoyl-sn-glycero-3-phosphate + phosphate + H(+) [RHEA:42856]
  1,2-dioctanoyl-sn-glycero-3-phosphate + H2O = 1,2-dioctanoyl-sn-glycerol + phosphate [RHEA:42860]
Member: phosphatidate phosphatase (EC 3.1.3.4); diacylglycerol diphosphate phosphatase (EC 3.6.1.75). Genes: ENSLAFG00000028988.1 (G3U0D0)
  a 1,2-diacyl-sn-glycero-3-phosphate + H2O = a 1,2-diacyl-sn-glycerol + phosphate [RHEA:27429]
  1-(9Z-octadecenoyl)-sn-glycero-3-phosphate + H2O = 1-(9Z-octadecenoyl)-sn-glycerol + phosphate [RHEA:39835]
  a 1,2-diacyl-sn-glycerol 3-diphosphate + H2O = a 1,2-diacyl-sn-glycero-3-phosphate + phosphate + H(+) [RHEA:27449]
  1,2-dioctanoyl-sn-glycero-3-phosphate + H2O = 1,2-dioctanoyl-sn-glycerol + phosphate [RHEA:42860]
  1,2-dioctanoyl-sn-glycero-3-diphosphate + H2O = 1,2-dioctanoyl-sn-glycero-3-phosphate + phosphate + H(+) [RHEA:42856]
Member: phosphatidate phosphatase (EC 3.1.3.4); diacylglycerol diphosphate phosphatase (EC 3.6.1.75); 2-lysophosphatidate phosphatase (EC 3.1.3.106). Genes: ENSLAFG00000026280.1 (G3U155)
  a 1,2-diacyl-sn-glycero-3-phosphate + H2O = a 1,2-diacyl-sn-glycerol + phosphate [RHEA:27429]
  N-(octanoyl)-sphing-4-enine-1-phosphate + H2O = N-octanoylsphing-4-enine + phosphate [RHEA:62040]
  N-(9Z-octadecenoyl)-ethanolamine phosphate + H2O = N-(9Z-octadecenoyl) ethanolamine + phosphate [RHEA:62160]
  sphing-4-enine 1-phosphate + H2O = sphing-4-enine + phosphate [RHEA:27518]
  an N-acylsphing-4-enine 1-phosphate + H2O = an N-acylsphing-4-enine + phosphate [RHEA:33743]
  1,2-dihexadecanoyl-sn-glycero-3-phosphate + H2O = 1,2-dihexadecanoyl-sn-glycerol + phosphate [RHEA:43236]
  a monoacyl-sn-glycero-3-phosphate + H2O = a monoacylglycerol + phosphate [RHEA:46736]
  (9Z)-octadecenoyl-sn-glycero-3-phosphate + H2O = (9Z-octadecenoyl)-glycerol + phosphate [RHEA:50884]
  1,2-di-(9Z-octadecenoyl)-sn-glycero-3-phosphate + H2O = 1,2-di-(9Z-octadecenoyl)-sn-glycerol + phosphate [RHEA:43244]
  1-(9Z-octadecenoyl)-sn-glycero-3-phosphate + H2O = 1-(9Z-octadecenoyl)-sn-glycerol + phosphate [RHEA:39835]
  a 1,2-diacyl-sn-glycerol 3-diphosphate + H2O = a 1,2-diacyl-sn-glycero-3-phosphate + phosphate + H(+) [RHEA:27449]
  1-hexadecanoyl-2-(9Z-octadecenoyl)-sn-glycero-3-phosphate + H2O = 1-hexadecanoyl-2-(9Z-octadecenoyl)-sn-glycerol + phosphate [RHEA:41255]
  a 1-acyl-sn-glycero-3-phosphate + H2O = a 1-acyl-sn-glycerol + phosphate [RHEA:33155]
Other members. Genes: ENSLAFG00000031736.1 (G3TZS1), ENSLAFG00000011431.3 (G3U8T8), LOC100659656 (G3UM78)
